# Starch and sucrose metabolism - Acanthisitta chloris (rifleman)
KEGG pathway achl00500
Organism: Acanthisitta chloris (rifleman) (Eukaryotes > Animals > Birds > Passeriformes)
Genes are placed on KEGG's reference pathway by orthology. The organism may not use every step.
Class: Metabolism > Carbohydrate metabolism

## Reactions
  Maltose => D-Glucose. Maltose + H2O <=> 2 D-Glucose (R00028, EC 3.2.1.20). Catalysed by lysosomal alpha-glucosidase: GAA (103800648), 103808077; neutral alpha-glucosidase C: 103806978.
  Sucrose => D-Glucose + D-Fructose. Sucrose + H2O <=> D-Fructose + D-Glucose (R00801, EC 3.2.1.20). Catalysed by lysosomal alpha-glucosidase: GAA, 103808077; neutral alpha-glucosidase C: 103806978.

## Modules complete in this genome
  Glycogen degradation, glycogen => glucose-6P (M00855)
  Glycogen biosynthesis, glucose-1P => glycogen/starch (M00854)
